Glycerophospholipid metabolism in Nocardioides ganghwensis

Class: Membrane lipid metabolism. Proteins placed by automatic annotation (unreviewed entries).

Member: glycerol-3-phosphate dehydrogenase [NAD(P)(+)] (EC 1.1.1.94); glycerol-3-phosphate dehydrogenase (NAD(+)) (EC 1.1.1.8). Genes: gpsA (EUA07_08400, A0A4Q2SBY6)
  sn-glycerol 3-phosphate + NAD(+) = dihydroxyacetone phosphate + NADH + H(+) [RHEA:11092]
  sn-glycerol 3-phosphate + NADP(+) = dihydroxyacetone phosphate + NADPH + H(+) [RHEA:11096]
